7-cyano-7-deazaguanine biosynthesis in Ilumatobacter fluminis

Class: Purine metabolism. Proteins placed by automatic annotation (unreviewed entries).

Member: 6-carboxytetrahydropterin synthase (EC 4.1.2.50). Genes: BDK89_0141 (A0A4R7HWP6)
  7,8-dihydroneopterin 3'-triphosphate + H2O = 6-carboxy-5,6,7,8-tetrahydropterin + triphosphate + acetaldehyde + 2 H(+) [RHEA:27966]
Member: 7-carboxy-7-deazaguanine synthase (EC 4.3.99.3). Genes: queE (BDK89_0140, A0A4R7HUX2)
  6-carboxy-5,6,7,8-tetrahydropterin + H(+) = 7-carboxy-7-carbaguanine + NH4(+) [RHEA:27974]
Member: 7-cyano-7-deazaguanine synthase (EC 6.3.4.20). Genes: queC (BDK89_0139, A0A4R7HVR2)
  7-carboxy-7-carbaguanine + NH4(+) + 2 ATP = 7-cyano-7-carbaguanine + 2 AMP + 2 diphosphate + 2 H(+) [RHEA:27982]
